# Protein homeostasis > proteolysis > serine-type peptidase activities > S16-class protease (LON)

Organism: Selaginella moellendorffii
Source: MapMan bin assignment (PLAZA 5.0)

Genes assigned to this bin (6):
SMO358G0399, SMO238G0017, SMO340G0026, SMO199G0050, SMO358G0490, SMO358G0587

Identifier: 19.4.2.4
Parent bin: Protein homeostasis > proteolysis > serine-type peptidase activities
